AMP biosynthesis via de novo pathway in Texcoconibacillus texcoconensis

Class: Purine metabolism. Proteins placed by automatic annotation (unreviewed entries).

Sub-pathway: AMP from IMP
Step 1 of 2: adenylosuccinate synthase (EC 6.3.4.4). Genes: purA (HNQ41_002976, A0A840QTZ1)
  IMP + L-aspartate + GTP = N(6)-(1,2-dicarboxyethyl)-AMP + GDP + phosphate + 2 H(+) [RHEA:15753]
Step 2 of 2: adenylosuccinate lyase (EC 4.3.2.2). Genes: HNQ41_000709 (A0A840QMF5)
  (2S)-2-[5-amino-1-(5-phospho-beta-D-ribosyl)imidazole-4-carboxamido]succinate = 5-amino-1-(5-phospho-beta-D-ribosyl)imidazole-4-carboxamide + fumarate [RHEA:23920]
  N(6)-(1,2-dicarboxyethyl)-AMP = fumarate + AMP [RHEA:16853]
